A KEGG organism pathway
Organism: Achromobacter veterisilvae (Prokaryotes > Bacteria > Betaproteobacteria > Achromobacter)
Derived from the reference map by orthology, which does not show that the pathway is active here.
Only part of this genome's gene assignments is listed here.

## Reactions
L-Alanine <=> D-Alanine (R00401, EC 5.1.1.1). Catalysed by alanine racemase: alr (WHX56_08525), alr (WHX56_23815).
D-Alanine => O-D-Alanyl-poly(ribitol phosphate). ATP + D-Alanine + Poly(ribitol phosphate) <=> AMP + Diphosphate + O-D-Alanyl-poly(ribitol phosphate) (R02718, EC 6.1.1.13). Catalysed by D-alanine--poly(phosphoribitol) ligase subunit 1: WHX56_08045.
D-Glutamate => UDP-N-acetylmuramoyl-L-alanyl-D-glutamate. ATP + UDP-N-acetylmuramoyl-L-alanine + D-Glutamate <=> ADP + Orthophosphate + UDP-N-acetylmuramoyl-L-alanyl-D-glutamate (R02783, EC 6.3.2.9). Catalysed by UDP-N-acetylmuramoylalanine--D-glutamate ligase: murD (WHX56_09025).
L-Glutamate <=> D-Glutamate (R00260, EC 5.1.1.3). Catalysed by glutamate racemase: murI (WHX56_28490).
LL-2,6-Diaminoheptanedioate <=> meso-2,6-Diaminoheptanedioate (R02735, EC 5.1.1.7). Catalysed by diaminopimelate epimerase: dapF (WHX56_03545).
meso-2,6-Diaminoheptanedioate => L-Lysine. meso-2,6-Diaminoheptanedioate <=> L-Lysine + CO2 (R00451, EC 4.1.1.20). Catalysed by diaminopimelate decarboxylase: lysA (WHX56_04100), lysA (WHX56_23705).

The pathway described above: D-Amino acid metabolism - Achromobacter veterisilvae
KEGG pathway avh00470
Class: Metabolism > Metabolism of other amino acids
